Fatty acid biosynthesis in unclassified Lachnospiraceae (metagenomic species pangenome msp_0165)
Subsystem of Gut microbiome atlas model msp_0165, a genome-scale metabolic model of unclassified Lachnospiraceae (metagenomic species pangenome msp_0165). It holds 48 reactions.
The model file names no subsystems; reactions are grouped by the subsystem or pathway that their identifiers have in BiGG, VMH, KEGG or MetaCyc, so a group may be only a fragment of its pathway.

reaction | equation | compartment | EC | gene rule | PMID
rxn00533: Acetyl-CoA:carbon-dioxide ligase (ADP-forming) | ATP + Acetyl-CoA + H2CO3 <=> ADP + Phosphate + H+ + Malonyl-CoA | cytosol | 6.4.1.2 | - | -
rxn05465: malonyl-ACP:[acyl-carrier-protein] transferase | Malonyl-CoA + ACP <=> CoA + Malonyl-acyl-carrierprotein- | cytosol | 2.3.1.0, 2.3.1.39, 2.3.1.85, 2.3.1.86 | - | -
rxn05343: Octanoyl-[acyl-carrier protein]:malonyl-[acyl-carrier-protein] | H+ + Octanoyl-ACP + Malonyl-acyl-carrierprotein- => CO2 + 3-oxodecanoyl-acp + ACP | cytosol | 2.3.1.41, 2.3.1.85, 2.3.1.86, 2.3.1.179, 2.3.1.180 | - | -
rxn05338: (3R)-3-Hydroxydecanoyl-[acyl-carrier-protein]:NADP+ oxidoreductase | NADPH + H+ + 3-oxodecanoyl-acp => NADP + (R)-3-Hydroxydecanoyl-[acyl-carrier protein] | cytosol | 1.1.1.100, 2.3.1.85, 2.3.1.86 | - | -
rxn05333: (3R)-3-Hydroxybutanoyl-[acyl-carrier-protein] hydro-lyase | (R)-3-Hydroxydecanoyl-[acyl-carrier protein] <=> H2O + (2E)-Decenoyl-[acp] | cytosol | 2.3.1.85, 2.3.1.86, 4.2.1.58, 4.2.1.60, 4.2.1.61 | - | -
rxn05327: Decanoyl-[acyl-carrier protein]:malonyl-CoA | NADH + H+ + (2E)-Decenoyl-[acp] => NAD + Decanoyl-ACP | cytosol | 1.3.1.9, 2.3.1.86 | - | -
rxn05348: Decanoyl-[acyl-carrier protein]:malonyl-[acyl-carrier-protein] | H+ + Decanoyl-ACP + Malonyl-acyl-carrierprotein- => CO2 + 3-oxododecanoyl-acp + ACP | cytosol | 2.3.1.41, 2.3.1.85, 2.3.1.86, 2.3.1.179, 2.3.1.180 | - | -
rxn05340: (3R)-3-Hydroxydodecanoyl-[acyl-carrier-protein]:NADP+ oxidoreductase | NADPH + H+ + 3-oxododecanoyl-acp => NADP + D-3-Hydroxydodecanoyl-[acp] | cytosol | 1.1.1.100, 2.3.1.85, 2.3.1.86 | - | -
rxn05331: (3R)-3-Hydroxybutanoyl-[acyl-carrier-protein] hydro-lyase | D-3-Hydroxydodecanoyl-[acp] <=> H2O + (2E)-Dodecenoyl-[acp] | cytosol | 2.3.1.85, 2.3.1.86, 4.2.1.58, 4.2.1.60, 4.2.1.61 | - | -
rxn05324: Dodecanoyl-[acyl-carrier protein]:malonyl-CoA | NADH + H+ + (2E)-Dodecenoyl-[acp] => NAD + Dodecanoyl-ACP | cytosol | 1.3.1.9, 2.3.1.86 | - | -
rxn05345: dodecanoyl-[acyl-carrier-protein]:malonyl-[acyl-carrier-protein] | H+ + Dodecanoyl-ACP + Malonyl-acyl-carrierprotein- => CO2 + 3-oxotetradecanoyl-acp + ACP | cytosol | 2.3.1.41, 2.3.1.85, 2.3.1.86, 2.3.1.179, 2.3.1.180 | - | -
rxn05342: (3R)-3-Hydroxytetradecanoyl-[acyl-carrier-protein]:NADP+ | NADPH + H+ + 3-oxotetradecanoyl-acp => NADP + HMA | cytosol | 1.1.1.100, 2.3.1.85, 2.3.1.86 | - | -
rxn05335: (3R)-3-Hydroxypalmitoyl-[acyl-carrier-protein] hydro-lyase | HMA <=> H2O + (2E)-Tetradecenoyl-[acp] | cytosol | 2.3.1.85, 2.3.1.86, 4.2.1.61 | - | -
rxn05323: Tetradecanoyl-[acyl-carrier protein]:malonyl-CoA | NADH + H+ + (2E)-Tetradecenoyl-[acp] => NAD + Myristoyl-ACP | cytosol | 1.3.1.9, 2.3.1.86 | - | -
rxn05344: Tetradecanoyl-[acyl-carrier protein]:malonyl-[acyl-carrier-protein] | H+ + Myristoyl-ACP + Malonyl-acyl-carrierprotein- => CO2 + 3-oxohexadecanoyl-acp + ACP | cytosol | 2.3.1.41, 2.3.1.85, 2.3.1.86, 2.3.1.179, 2.3.1.180 | - | -
rxn05336: (3R)-3-Hydroxypalmitoyl-[acyl-carrier-protein]:NADP+ oxidoreductase | NADPH + H+ + 3-oxohexadecanoyl-acp => NADP + R-3-hydroxypalmitoyl-acyl-carrierprotein- | cytosol | 1.1.1.100, 2.3.1.85, 2.3.1.86 | - | -
rxn05332: (3R)-3-Hydroxypalmitoyl-[acyl-carrier-protein] hydro-lyase | R-3-hydroxypalmitoyl-acyl-carrierprotein- <=> H2O + (2E)-Hexadecenoyl-[acp] | cytosol | 2.3.1.85, 2.3.1.86, 4.2.1.61 | - | -
rxn05328: Hexadecanoyl-[acyl-carrier protein]:malonyl-CoA | NADH + H+ + (2E)-Hexadecenoyl-[acp] => NAD + hexadecanoyl-acp | cytosol | 1.3.1.9, 2.3.1.86 | - | -
rxn06033: Oleoyl-[acyl-carrier-protein] hydrolase | H2O + hexadecanoyl-acp => H+ + Palmitate + ACP | cytosol | 2.3.1.85, 3.1.2.14 | - | -
rxn00947: Palmitate:CoA ligase (AMP-forming) | ATP + CoA + H+ + Palmitate => PPi + AMP + Palmitoyl-CoA | cytosol | 6.2.1.3 | - | -
rxn05354: Hexadecanoyl-[acyl-carrier protein:malonyl-CoA | NADPH + H+ + (2E)-Hexadecenoyl-[acp] => NADP + hexadecanoyl-acp | cytosol | 1.3.1.10, 2.3.1.85 | - | -
rxn08434: fatty-acyl-ACP hydrolase | H2O + Myristoyl-ACP => H+ + Myristic acid + ACP | cytosol | 3.1.2.14 | - | -
rxn05351: Tetradecanoyl-[acyl-carrier protein]:malonyl-CoA | NADPH + H+ + (2E)-Tetradecenoyl-[acp] => NADP + Myristoyl-ACP | cytosol | 1.3.1.10, 2.3.1.85 | - | -
rxn06556: Dodecanoyl-[acyl-carrier-protein] hydrolase | H2O + Dodecanoyl-ACP => H+ + ddca + ACP | cytosol | 3.1.2.21, 3.1.2.14 | - | -
rxn05355: Dodecanoyl-[acyl-carrier protein]: malonyl-CoA | NADPH + H+ + (2E)-Dodecenoyl-[acp] => NADP + Dodecanoyl-ACP | cytosol | 1.3.1.10, 2.3.1.85 | - | -
rxn08433: fatty-acyl-ACP hydrolase | H2O + Decanoyl-ACP => H+ + Decanoate + ACP | cytosol | 3.1.2.14, 3.1.2.- | - | -
rxn05356: Decanoyl-[acyl-carrier protein]:malonyl-CoA | NADPH + H+ + (2E)-Decenoyl-[acp] => NADP + Decanoyl-ACP | cytosol | 1.3.1.10, 2.3.1.85 | - | -
rxn05346: butyryl-[acyl-carrier protein]:malonyl-[acyl-carrier-protein] | H+ + Butyryl-ACP + Malonyl-acyl-carrierprotein- => CO2 + 3-Oxohexanoyl-[acp] + ACP | cytosol | 2.3.1.41, 2.3.1.85, 2.3.1.86, 2.3.1.179, 2.3.1.180 | - | -
rxn05337: (3R)-3-Hydroxyhexanoyl-[acyl-carrier-protein]:NADP+ oxidoreductase | NADPH + H+ + 3-Oxohexanoyl-[acp] => NADP + D-3-Hydroxyhexanoyl-[acp] | cytosol | 1.1.1.100, 2.3.1.85, 2.3.1.86 | - | -
rxn05330: (3R)-3-Hydroxybutanoyl-[acyl-carrier-protein] hydro-lyase | D-3-Hydroxyhexanoyl-[acp] <=> H2O + (2E)-Hexenoyl-[acp] | cytosol | 2.3.1.85, 2.3.1.86, 4.2.1.58 | - | -
rxn05326: Hexanoyl-[acyl-carrier protein]:malonyl-CoA | NADH + H+ + (2E)-Hexenoyl-[acp] => NAD + Hexanoyl-ACP | cytosol | 1.3.1.9, 2.3.1.86 | - | -
rxn05350: hexanoyl-[acyl-carrier protein]:malonyl-[acyl-carrier-protein] | H+ + Hexanoyl-ACP + Malonyl-acyl-carrierprotein- => CO2 + 3-oxooctanoyl-acp + ACP | cytosol | 2.3.1.41, 2.3.1.85, 2.3.1.86, 2.3.1.179, 2.3.1.180 | - | -
rxn05341: (3R)-3-Hydroxyoctanoyl-[acyl-carrier-protein]:NADP+ oxidoreductase | NADPH + H+ + 3-oxooctanoyl-acp => NADP + (R)-3-Hydroxyoctanoyl-[acyl-carrier protein] | cytosol | 1.1.1.100, 2.3.1.85, 2.3.1.86 | - | -
rxn05334: (3R)-3-Hydroxybutanoyl-[acyl-carrier-protein] hydro-lyase | (R)-3-Hydroxyoctanoyl-[acyl-carrier protein] <=> H2O + (2E)-Octenoyl-[acp] | cytosol | 2.3.1.85, 2.3.1.86, 4.2.1.58, 4.2.1.59, 4.2.1.61 | - | -
rxn05325: Octanoyl-[acyl-carrier protein]:malonyl-CoA | NADH + H+ + (2E)-Octenoyl-[acp] => NAD + Octanoyl-ACP | cytosol | 1.3.1.9, 2.3.1.86 | - | -
rxn08438: fatty-acyl-ACP hydrolase | H2O + Octanoyl-ACP => H+ + octanoate + ACP | cytosol | 3.1.2.14, 3.1.2.- | - | -
rxn05352: Octanoyl-[acyl-carrier protein]:malonyl-CoA | NADPH + H+ + (2E)-Octenoyl-[acp] => NADP + Octanoyl-ACP | cytosol | 1.3.1.10, 2.3.1.85 | - | -
rxn05357: Hexanoyl-[acyl-carrier protein]:oxoacyl- and enoyl-reducing and | NADPH + H+ + (2E)-Hexenoyl-[acp] => NADP + Hexanoyl-ACP | cytosol | 1.3.1.10, 2.3.1.85 | - | -
rxn05347: Acyl-[acyl-carrier-protein]:malonyl-[acyl-carrier-protein] | H+ + Malonyl-acyl-carrierprotein- + Acetyl-ACP => CO2 + Acetoacetyl-ACP + ACP | cytosol | 2.3.1.41, 2.3.1.85, 2.3.1.86, 2.3.1.179, 2.3.1.180 | - | -
rxn05339: (3R)-3-Hydroxybutanoyl-[acyl-carrier protein]:NADP+ oxidoreductase | NADP + (R)-3-Hydroxybutanoyl-[acyl-carrier protein] <=> NADPH + H+ + Acetoacetyl-ACP | cytosol | 1.1.1.100, 2.3.1.85, 2.3.1.86 | - | -
rxn05329: (3R)-3-Hydroxybutanoyl-[acyl-carrier-protein] hydro-lyase | (R)-3-Hydroxybutanoyl-[acyl-carrier protein] <=> H2O + But-2-enoyl-[acyl-carrier protein] | cytosol | 4.2.1.58 | - | -
rxn05322: Butyryl-[acyl-carrier protein]:malonyl-CoA | NADH + H+ + But-2-enoyl-[acyl-carrier protein] => NAD + Butyryl-ACP | cytosol | 1.3.1.9, 2.3.1.86 | - | -
rxn05353: Butyryl-[acyl-carrier protein]:malonyl-CoA | NADPH + H+ + But-2-enoyl-[acyl-carrier protein] => NADP + Butyryl-ACP | cytosol | 1.3.1.10 | - | -
rxn06251: Oleoyl-[acyl-carrier-protein] hydrolase | H2O + Octadecenoyl-ACP => H+ + Oleate + ACP | cytosol | 3.1.2.14 | - | -
rxn07577: 3oxoacyl-acp reductase (c18:0) | NADPH + H+ + 3-Oxostearoyl-[acp] => NADP + 3-Hydroxystearoyl-[acp] | cytosol | 1.1.1.100 | - | -
rxn07578: 3hydroxyacyl-acp dehydratase (c18:0) | H2O + (2E)-Octadecenoyl-[acp] => 3-Hydroxystearoyl-[acp] | cytosol | 4.2.1.- | - | -
rxn07579 | NADH + H+ + (2E)-Octadecenoyl-[acp] => NAD + Stearoyl-[acyl-carrier protein] | cytosol | 1.3.1.- | - | -
rxn09456: fatty-acyl-ACP hydrolase | H2O + Octadecanoyl-ACP => H+ + ocdca + ACP | cytosol | 3.1.2.14 | - | -